MapMan bin: Protein modification > acetylation > N-terminal acetylase (NAA60)
Species: Zostera marina
Database: MapMan bin assignment (PLAZA 5.0)
Identifier: 18.2.7
Parent bin: Protein modification > acetylation

Genes assigned to this bin (1):
- Zosma06g01490
